Biotin biosynthesis in Dethiosulfovibrio peptidovorans DSM 11002

Class: Cofactor biosynthesis. Proteins placed by automatic annotation (unreviewed entries).

Sub-pathway: biotin from 7,8-diaminononanoate
Step 2 of 2: biotin synthase (EC 2.8.1.6). Genes: bioB (Dpep_0673, D2Z5F4)
  (4R,5S)-dethiobiotin + (sulfur carrier)-SH + 2 reduced [2Fe-2S]-[ferredoxin] + 2 S-adenosyl-L-methionine = (sulfur carrier)-H + biotin + 2 5'-deoxyadenosine + 2 L-methionine + 2 oxidized [2Fe-2S]-[ferredoxin] [RHEA:22060]
